Organism: Micromonospora echinofusca. Proteins placed by automatic annotation (unreviewed entries).

Sub-pathway: L-tryptophan from chorismate
Step 1 of 5: anthranilate synthase (EC 4.1.3.27). Genes: trpE (GA0070610_1447, A0A1C5G695)
  chorismate + L-glutamine = anthranilate + pyruvate + L-glutamate + H(+) [RHEA:21732]
Step 2 of 5: anthranilate phosphoribosyltransferase (EC 2.4.2.18). Genes: trpD (GA0070610_1308, A0A1C5G5F6)
  N-(5-phospho-beta-D-ribosyl)anthranilate + diphosphate = 5-phospho-alpha-D-ribose 1-diphosphate + anthranilate [RHEA:11768]
Step 4 of 5: indole-3-glycerol-phosphate synthase (EC 4.1.1.48). Genes: trpC (GA0070610_1450, A0A1C5G640)
  1-(2-carboxyphenylamino)-1-deoxy-D-ribulose 5-phosphate + H(+) = (1S,2R)-1-C-(indol-3-yl)glycerol 3-phosphate + CO2 + H2O [RHEA:23476]
Step 5 of 5: tryptophan synthase (EC 4.2.1.20). Genes: trpA (GA0070610_1452, A0A1C5G5L5), trpB (GA0070610_1451, A0A1C5G6N9)
  (1S,2R)-1-C-(indol-3-yl)glycerol 3-phosphate + L-serine = D-glyceraldehyde 3-phosphate + L-tryptophan + H2O [RHEA:10532]

Pathway: L-tryptophan biosynthesis (amino-acid biosynthesis) in Micromonospora echinofusca.
